EMBL GEMs Cellulomonas carbonis T26: Pentose phosphate pathway
Organism: Cellulomonas carbonis T26
11 reactions and 11 genes.
The model file names no subsystems; reactions are grouped by the subsystem or pathway that their identifiers have in BiGG, VMH, KEGG or MetaCyc, so a group may be only a fragment of its pathway.

1. 2-dehydro-3-deoxy-phosphogluconate aldolase (EDA), EC 4.1.2.55
   2-Dehydro-3-deoxy-D-gluconate 6-phosphate → Glyceraldehyde 3-phosphate + Pyruvate  (cytosol)
   Genes: WP_043607517.1

2. Transaldolase (TALA), EC 2.2.1.2
   Glyceraldehyde 3-phosphate + Sedoheptulose 7-phosphate ⇌ D-Erythrose 4-phosphate + D-Fructose 6-phosphate  (cytosol)
   Genes: WP_081978519.1

3. Sedoheptulose 1,7-bisphosphate D-glyceraldehyde-3-phosphate-lyase (FBA3), EC 4.1.2.13
   Sedoheptulose 1,7-bisphosphate ⇌ Dihydroxyacetone phosphate + D-Erythrose 4-phosphate  (cytosol)
   Genes: WP_043602246.1

4. Transketolase (TKT2), EC 2.2.1.1
   D-Erythrose 4-phosphate + D-Xylulose 5-phosphate ⇌ D-Fructose 6-phosphate + Glyceraldehyde 3-phosphate  (cytosol)
   Genes: WP_081978525.1

5. Transketolase (TKT1), EC 2.2.1.1
   Alpha-D-Ribose 5-phosphate + D-Xylulose 5-phosphate ⇌ Glyceraldehyde 3-phosphate + Sedoheptulose 7-phosphate  (cytosol)
   Genes: WP_081978525.1

6. Beta-D-Glucose-6-phosphate NADP+ 1-oxoreductase (G6PBDH), EC 1.1.1.49
   Nicotinamide adenine dinucleotide phosphate + Beta D glucose 6 phosphate → 6-phospho-D-glucono-1,5-lactone + H+ + Nicotinamide adenine dinucleotide phosphate - reduced  (cytosol)
   Genes: WP_081978741.1

7. Glucose 6-phosphate dehydrogenase (G6PDH2r), EC 1.1.1.49
   D-Glucose 6-phosphate + Nicotinamide adenine dinucleotide phosphate ⇌ 6-phospho-D-glucono-1,5-lactone + H+ + Nicotinamide adenine dinucleotide phosphate - reduced  (cytosol)
   Genes: WP_081978526.1 or WP_081978741.1

8. 6-phosphogluconolactonase (PGL), EC 3.1.1.31
   6-phospho-D-glucono-1,5-lactone + H2O → 6-Phospho-D-gluconate + H+  (cytosol)
   Genes: WP_043603546.1

9. Phosphogluconate dehydrogenase (GND), EC 1.1.1.44
   6-Phospho-D-gluconate + Nicotinamide adenine dinucleotide phosphate → CO2 + Nicotinamide adenine dinucleotide phosphate - reduced + D-Ribulose 5-phosphate  (cytosol)
   Genes: WP_043602385.1 or WP_043602848.1

10. Ribulose 5-phosphate 3-epimerase (RPE), EC 5.1.3.1
   D-Ribulose 5-phosphate ⇌ D-Xylulose 5-phosphate  (cytosol)
   Genes: WP_043610415.1

11. Ribose-5-phosphate isomerase (RPI), EC 5.3.1.6
   Alpha-D-Ribose 5-phosphate ⇌ D-Ribulose 5-phosphate  (cytosol)
   Genes: WP_043603461.1

Genes: WP_043607517.1, WP_043602246.1, WP_081978741.1, WP_081978526.1, WP_043602385.1, WP_043602848.1, WP_043603546.1, WP_043610415.1, WP_043603461.1, WP_081978519.1, WP_081978525.1